Secondary metabolism > terpenoids > carotenoid biosynthesis > carotenes > phytoene desaturase (PDS)
Selaginella moellendorffii, MapMan bin assignment (PLAZA 5.0)

Identifier: 9.1.6.1.2
Parent bin: Secondary metabolism > terpenoids > carotenoid biosynthesis > carotenes

Genes assigned to this bin (1):
- SMO141G0153
